# RNA processing > organelle machinery > pre-RNA splicing > mitochondrial RNA splicing > splicing factor (MTL1)

Organism: Spirodela polyrhiza
Source: MapMan bin assignment (MapMan store resource 545)

Genes assigned to this bin (1):
- spipo2g0019800

Identifier: 16.6.1.2.17
Parent bin: RNA processing > organelle machinery > pre-RNA splicing > mitochondrial RNA splicing
